FMN biosynthesis in Bombilactobacillus mellifer

Class: Cofactor biosynthesis. Proteins placed by automatic annotation (unreviewed entries).

Sub-pathway: FMN from riboflavin (ATP route)
Step 1 of 1: riboflavin kinase (EC 2.7.1.26); FAD synthase (EC 2.7.7.2). Genes: JG30_07210 (A0A0F4LY90)
  riboflavin + ATP = FMN + ADP + H(+) [RHEA:14357]
  FMN + ATP + H(+) = FAD + diphosphate [RHEA:17237]
